MapMan bin: Lipid metabolism > lipid droplet-associated activities > dehydrogenase (STEROLEOSIN/SLO/HSD)
Species: Actinidia chinensis
Database: MapMan bin assignment (PLAZA 5.0)
Identifier: 5.9.4
Parent bin: Lipid metabolism > lipid droplet-associated activities

Genes assigned to this bin (6):
Actinidia29394, Actinidia18335, Actinidia18336, Actinidia25557, Actinidia25558, Actinidia30626
